GMP biosynthesis in Charadrius vociferus

Class: Purine metabolism. Proteins placed by automatic annotation (unreviewed entries).

Sub-pathway: GMP from XMP (L-Gln route)
Step 1 of 1: GMP synthase (glutamine-hydrolyzing) (EC 6.3.5.2). Genes: N301_00522 (A0A0A0AF55)
  XMP + L-glutamine + ATP + H2O = GMP + L-glutamate + AMP + diphosphate + 2 H(+) [RHEA:11680]
